Phospholipid metabolism in Neisseria chenwenguii

Class: Lipid metabolism. Proteins placed by automatic annotation (unreviewed entries).

Member: acyl phosphate:glycerol-3-phosphate acyltransferase (EC 2.3.1.275). Genes: plsY (BG910_10860, A0A220S3U9)
  an acyl phosphate + sn-glycerol 3-phosphate = a 1-acyl-sn-glycero-3-phosphate + phosphate [RHEA:34075]
Member: phosphate acyltransferase (EC 2.3.1.274). Genes: plsX (BG910_04110, A0A220S0Q1)
  a fatty acyl-[ACP] + phosphate = an acyl phosphate + holo-[ACP] [RHEA:42292]
